# External stimuli response > toxic compounds

Organism: Zoysia japonica ssp. nagirizaki
Source: MapMan bin assignment (PLAZA 5.0)

External stimuli response > toxic compounds > heavy metal (6):
Zjn_sc00102.1.g00923.1.br Zjn_sc00016.1.g06130.1.sm.mkhc Zjn_sc00005.1.g05860.1.sm.mkhc Zjn_sc00087.1.g00720.1.am.mkhc Zjn_sc00094.1.g00650.1.sm.mkhc Zjn_sc00016.1.g02500.1.sm.mkhc

External stimuli response > toxic compounds > arsenic (12):
Zjn_sc00068.1.g03400.1.am.mk, Zjn_sc00004.1.g10360.1.sm.mkhc, Zjn_sc00003.1.g04280.1.sm.mkhc, Zjn_sc00152.1.g00070.1.sm.mk, Zjn_sc00023.1.g03540.1.sm.mkhc, Zjn_sc00008.1.g00400.1.sm.mkhc, Zjn_sc00102.1.g00710.1.sm.mkhc, Zjn_sc00002.1.g05760.1.sm.mkhc, Zjn_sc00037.1.g04290.1.am.mkhc, Zjn_sc00002.1.g17320.1.am.mkhc, Zjn_sc00043.1.g03700.1.sm.mkhc, Zjn_sc00003.1.g04300.1.am.mk

Identifier: 26.7
Parent bin: External stimuli response
Child terms with annotated genes: External stimuli response > toxic compounds > heavy metal (6); External stimuli response > toxic compounds > arsenic (12)
